Entner-Doudoroff pathway in Sphingomonas endophytica

Class: Carbohydrate metabolism. Proteins placed by automatic annotation (unreviewed entries).

Member: phosphogluconate dehydratase (EC 4.2.1.12). Genes: edd (NS334_15840, A0A147HVG3)
  6-phospho-D-gluconate = 2-dehydro-3-deoxy-6-phospho-D-gluconate + H2O [RHEA:17277]
